L-histidine biosynthesis in Babjeviella inositovora NRRL Y-12698

Class: Amino-acid biosynthesis. Proteins placed by automatic annotation (unreviewed entries).

Sub-pathway: L-histidine from 5-phospho-alpha-D-ribose 1-diphosphate
Step 1 of 9: ATP phosphoribosyltransferase (EC 2.4.2.17). Genes: BABINDRAFT_161627 (A0A1E3QQL2)
  1-(5-phospho-beta-D-ribosyl)-ATP + diphosphate = 5-phospho-alpha-D-ribose 1-diphosphate + ATP [RHEA:18473]
Step 3 of 9: phosphoribosyl-AMP cyclohydrolase (EC 3.5.4.19); phosphoribosyl-ATP diphosphatase (EC 3.6.1.31); histidinol dehydrogenase (EC 1.1.1.23). Genes: BABINDRAFT_162081 (A0A1E3QPW1)
  1-(5-phospho-beta-D-ribosyl)-5'-AMP + H2O = 1-(5-phospho-beta-D-ribosyl)-5-[(5-phospho-beta-D-ribosylamino)methylideneamino]imidazole-4-carboxamide [RHEA:20049]
  1-(5-phospho-beta-D-ribosyl)-ATP + H2O = 1-(5-phospho-beta-D-ribosyl)-5'-AMP + diphosphate + H(+) [RHEA:22828]
  L-histidinol + 2 NAD(+) + H2O = L-histidine + 2 NADH + 3 H(+) [RHEA:20641]
Step 4 of 9: 1-(5-phosphoribosyl)-5-[(5-phosphoribosylamino)methylideneamino]imidazole-4-carboxamide isomerase (EC 5.3.1.16). Genes: BABINDRAFT_36450 (A0A1E3QQK2)
  1-(5-phospho-beta-D-ribosyl)-5-[(5-phospho-beta-D-ribosylamino)methylideneamino]imidazole-4-carboxamide = 5-[(5-phospho-1-deoxy-D-ribulos-1-ylimino)methylamino]-1-(5-phospho-beta-D-ribosyl)imidazole-4-carboxamide [RHEA:15469]
Step 5 of 9: imidazole glycerol-phosphate synthase (EC 4.3.2.10); glutaminase (EC 3.5.1.2). Genes: BABINDRAFT_163075 (A0A1E3QK93)
  5-[(5-phospho-1-deoxy-D-ribulos-1-ylimino)methylamino]-1-(5-phospho-beta-D-ribosyl)imidazole-4-carboxamide + L-glutamine = D-erythro-1-(imidazol-4-yl)glycerol 3-phosphate + 5-amino-1-(5-phospho-beta-D-ribosyl)imidazole-4-carboxamide + L-glutamate + H(+) [RHEA:24793]
  L-glutamine + H2O = L-glutamate + NH4(+) [RHEA:15889]
Step 6 of 9: imidazoleglycerol-phosphate dehydratase (EC 4.2.1.19). Genes: BABINDRAFT_163165 (A0A1E3QLA1)
  D-erythro-1-(imidazol-4-yl)glycerol 3-phosphate = 3-(imidazol-4-yl)-2-oxopropyl phosphate + H2O [RHEA:11040]
Step 8 of 9: histidinol-phosphatase (EC 3.1.3.15). Genes: BABINDRAFT_41297 (A0A1E3QKL8)
  L-histidinol phosphate + H2O = L-histidinol + phosphate [RHEA:14465]
